Organism: Brassica rapa
Source: MapMan bin assignment (PLAZA 5.0)

Genes assigned to this bin (4):
BraA06t23434Z, BraA05t20842Z, BraA01t04589Z, BraSC90t46706Z

MapMan bin: Chromatin organisation > post-translational histone modification > histone lysine methylation > class-I histone methyltransferase activities > PRC2 histone methylation complex > associated protein factors > histone H3 methylation reader (PWO)
Identifier: 12.3.3.2.1.2.6
Parent bin: Chromatin organisation > post-translational histone modification > histone lysine methylation > class-I histone methyltransferase activities > PRC2 histone methylation complex > associated protein factors
